A KEGG organism pathway
Organism: Helicobacter bilis (Prokaryotes > Bacteria > Campylobacterota > Helicobacter)
Projected from a reference pathway through KEGG orthologs, so not all of it need apply to this organism.

Reaction sequence 1 (genes listed for only part of it)
(1) L-Aspartate => 4-Phospho-L-aspartate. ATP + L-Aspartate <=> ADP + 4-Phospho-L-aspartate (R00480, EC 2.7.2.4). Catalysed by aspartate kinase: XJ32_01985.
(2) 4-Phospho-L-aspartate => L-Aspartate 4-semialdehyde. L-Aspartate 4-semialdehyde + Orthophosphate + NADP+ <=> 4-Phospho-L-aspartate + NADPH + H+ (R02291, EC 1.2.1.11). Catalysed by aspartate-semialdehyde dehydrogenase: XJ32_03550.
(3) L-Aspartate 4-semialdehyde => (2S,4S)-4-Hydroxy-2,3,4,5-tetrahydrodipicolinate. L-Aspartate 4-semialdehyde + Pyruvate <=> (2S,4S)-4-Hydroxy-2,3,4,5-tetrahydrodipicolinate + H2O (R10147, EC 4.3.3.7). Catalysed by 4-hydroxy-tetrahydrodipicolinate synthase: XJ32_11085.
(4) (2S,4S)-4-Hydroxy-2,3,4,5-tetrahydrodipicolinate => 2,3,4,5-Tetrahydrodipicolinate. 2,3,4,5-Tetrahydrodipicolinate + NAD+ + H2O <=> (2S,4S)-4-Hydroxy-2,3,4,5-tetrahydrodipicolinate + NADH + H+ (R04198, EC 1.17.1.8). Catalysed by 4-hydroxy-tetrahydrodipicolinate reductase: XJ32_11300. Alternatively: 2,3,4,5-Tetrahydrodipicolinate + NADP+ + H2O <=> (2S,4S)-4-Hydroxy-2,3,4,5-tetrahydrodipicolinate + NADPH + H+ (R04199, EC 1.17.1.8). Catalysed by 4-hydroxy-tetrahydrodipicolinate reductase: XJ32_11300.
(5) 2,3,4,5-Tetrahydrodipicolinate => N-Succinyl-2-L-amino-6-oxoheptanedioate. Succinyl-CoA + 2,3,4,5-Tetrahydrodipicolinate + H2O <=> CoA + N-Succinyl-2-L-amino-6-oxoheptanedioate (R04365, EC 2.3.1.117). Catalysed by 2,3,4,5-tetrahydropyridine-2,6-dicarboxylate N-succinyltransferase: XJ32_00035.
(6) N-Succinyl-2-L-amino-6-oxoheptanedioate <=> N-Succinyl-LL-2,6-diaminoheptanedioate. Reaction R04475. No gene is listed for this step.
(7) N-Succinyl-LL-2,6-diaminoheptanedioate => LL-2,6-Diaminoheptanedioate. N-Succinyl-LL-2,6-diaminoheptanedioate + H2O <=> Succinate + LL-2,6-Diaminoheptanedioate (R02734, EC 3.5.1.18). Catalysed by succinyl-diaminopimelate desuccinylase: XJ32_04960.
(8) LL-2,6-Diaminoheptanedioate <=> meso-2,6-Diaminoheptanedioate (R02735, EC 5.1.1.7). Catalysed by diaminopimelate epimerase: XJ32_10120.
(9) meso-2,6-Diaminoheptanedioate => L-Lysine. meso-2,6-Diaminoheptanedioate <=> L-Lysine + CO2 (R00451, EC 4.1.1.20). Catalysed by diaminopimelate decarboxylase: XJ32_03265.

Further reactions
- meso-2,6-Diaminoheptanedioate => UDP-N-acetylmuramoyl-L-alanyl-gamma-D-glutamyl-meso-2,6-diaminopimelate. ATP + UDP-N-acetylmuramoyl-L-alanyl-D-glutamate + meso-2,6-Diaminoheptanedioate <=> ADP + Orthophosphate + UDP-N-acetylmuramoyl-L-alanyl-gamma-D-glutamyl-meso-2,6-diaminopimelate (R02788, EC 6.3.2.13). Catalysed by UDP-N-acetylmuramoyl-L-alanyl-D-glutamate--2,6-diaminopimelate ligase: XJ32_08700.
- UDP-N-acetylmuramoyl-L-alanyl-gamma-D-glutamyl-meso-2,6-diaminopimelate => UDP-N-acetylmuramoyl-L-alanyl-D-glutamyl-6-carboxy-L-lysyl-D-alanyl-D-alanine. ATP + UDP-N-acetylmuramoyl-L-alanyl-gamma-D-glutamyl-meso-2,6-diaminopimelate + D-Alanyl-D-alanine <=> ADP + Orthophosphate + UDP-N-acetylmuramoyl-L-alanyl-D-glutamyl-6-carboxy-L-lysyl-D-alanyl-D-alanine (R04617, EC 6.3.2.10). Catalysed by UDP-N-acetylmuramoyl-tripeptide--D-alanyl-D-alanine ligase: XJ32_05845.
- L-Homoserine <=> L-Aspartate 4-semialdehyde. L-Homoserine + NAD+ <=> L-Aspartate 4-semialdehyde + NADH + H+ (R01773, EC 1.1.1.3). Catalysed by homoserine dehydrogenase: XJ32_02040.
- L-Homoserine <=> L-Aspartate 4-semialdehyde. L-Homoserine + NADP+ <=> L-Aspartate 4-semialdehyde + NADPH + H+ (R01775, EC 1.1.1.3). Catalysed by homoserine dehydrogenase: XJ32_02040.

This pathway is Lysine biosynthesis - Helicobacter bilis.
KEGG pathway hbl00300
Class: Metabolism > Amino acid metabolism
